L-histidine biosynthesis in Serpentinimonas raichei

Class: Amino-acid biosynthesis. Proteins placed by automatic annotation (unreviewed entries).

Sub-pathway: L-histidine from 5-phospho-alpha-D-ribose 1-diphosphate
Step 1 of 9: ATP phosphoribosyltransferase (EC 2.4.2.17). Genes: hisG (SRAA_0290, A0A060NMJ3)
  1-(5-phospho-beta-D-ribosyl)-ATP + diphosphate = 5-phospho-alpha-D-ribose 1-diphosphate + ATP [RHEA:18473]
Step 2 of 9: phosphoribosyl-ATP diphosphatase (EC 3.6.1.31). Genes: hisE (SRAA_1633, A0A060NJ50)
  1-(5-phospho-beta-D-ribosyl)-ATP + H2O = 1-(5-phospho-beta-D-ribosyl)-5'-AMP + diphosphate + H(+) [RHEA:22828]
Step 3 of 9: phosphoribosyl-AMP cyclohydrolase (EC 3.5.4.19); phosphoribosyl-ATP diphosphatase (EC 3.6.1.31). Genes: hisI (SRAA_1634, A0A060NPN2)
  1-(5-phospho-beta-D-ribosyl)-5'-AMP + H2O = 1-(5-phospho-beta-D-ribosyl)-5-[(5-phospho-beta-D-ribosylamino)methylideneamino]imidazole-4-carboxamide [RHEA:20049]
  1-(5-phospho-beta-D-ribosyl)-ATP + H2O = 1-(5-phospho-beta-D-ribosyl)-5'-AMP + diphosphate + H(+) [RHEA:22828]
Step 4 of 9: 1-(5-phosphoribosyl)-5-[(5-phosphoribosylamino)methylideneamino]imidazole-4-carboxamide isomerase (EC 5.3.1.16). Genes: hisA (SRAA_0310, A0A060NML4)
  1-(5-phospho-beta-D-ribosyl)-5-[(5-phospho-beta-D-ribosylamino)methylideneamino]imidazole-4-carboxamide = 5-[(5-phospho-1-deoxy-D-ribulos-1-ylimino)methylamino]-1-(5-phospho-beta-D-ribosyl)imidazole-4-carboxamide [RHEA:15469]
Step 5 of 9: imidazole glycerol-phosphate synthase (EC 4.3.2.10). Genes: hisF (SRAA_0311, A0A060NHG5)
  5-[(5-phospho-1-deoxy-D-ribulos-1-ylimino)methylamino]-1-(5-phospho-beta-D-ribosyl)imidazole-4-carboxamide + L-glutamine = D-erythro-1-(imidazol-4-yl)glycerol 3-phosphate + 5-amino-1-(5-phospho-beta-D-ribosyl)imidazole-4-carboxamide + L-glutamate + H(+) [RHEA:24793]
Step 5 of 9: imidazole glycerol-phosphate synthase (EC 4.3.2.10); glutaminase (EC 3.5.1.2). Genes: hisH (SRAA_0309, A0A060NKZ5)
  5-[(5-phospho-1-deoxy-D-ribulos-1-ylimino)methylamino]-1-(5-phospho-beta-D-ribosyl)imidazole-4-carboxamide + L-glutamine = D-erythro-1-(imidazol-4-yl)glycerol 3-phosphate + 5-amino-1-(5-phospho-beta-D-ribosyl)imidazole-4-carboxamide + L-glutamate + H(+) [RHEA:24793]
  L-glutamine + H2O = L-glutamate + NH4(+) [RHEA:15889]
Step 6 of 9: imidazoleglycerol-phosphate dehydratase (EC 4.2.1.19). Genes: hisB (SRAA_0308, A0A060NGQ9)
  D-erythro-1-(imidazol-4-yl)glycerol 3-phosphate = 3-(imidazol-4-yl)-2-oxopropyl phosphate + H2O [RHEA:11040]
Step 7 of 9: histidinol-phosphate transaminase (EC 2.6.1.9). Genes: hisC (SRAA_0307, A0A060NFE8)
  L-histidinol phosphate + 2-oxoglutarate = 3-(imidazol-4-yl)-2-oxopropyl phosphate + L-glutamate [RHEA:23744]
Step 9 of 9: histidinol dehydrogenase (EC 1.1.1.23). Genes: hisD (SRAA_0291, A0A060NHF0)
  L-histidinol + 2 NAD(+) + H2O = L-histidine + 2 NADH + 3 H(+) [RHEA:20641]

Not placed at a step:
Other members. Genes: hisZ (SRAA_0680, A0A060NNN0)
